Complex: Predicted complex SIGMAR1-VEZT
Organism: Homo sapiens
Complex Portal accession: CPX-14600

Components:
SIGMAR1 (Sigma non-opioid intracellular receptor 1, UniProt Q99720)
VEZT (Vezatin, UniProt Q9HBM0)

hu.MAP: huMAP3_04369.1
Evidence: machine learning method evidence used in automatic assertion (ECO:0008004)